# Protein biosynthesis > organelle machinery > plastidial ribosome > small ribosomal subunit proteome > component psRPS21 or mtRPS21

Organism: Beta vulgaris
Source: MapMan bin assignment (PLAZA 5.0)

Genes assigned to this bin (4):
EL10Ac7g18075, EL10Ac9g20876, EL10Ac6g15370, EL10Ac3g06205

Identifier: 17.7.2.2.21
Parent bin: Protein biosynthesis > organelle machinery > plastidial ribosome > small ribosomal subunit proteome
